# Nucleotide excision repair - Leptospira weilii
KEGG pathway lwl03420
Organism: Leptospira weilii (Prokaryotes > Bacteria > Spirochaetota > Leptospira)
Derived from the reference map by orthology, which does not show that the pathway is active here.
Class: Genetic Information Processing > Replication and repair

Genes
  mfd (FHG68_12780): transcription-repair coupling factor [K03723; EC 5.6.2.4]
  uvrA (FHG68_10125): excinuclease ABC subunit UvrA [K03701]
  uvrB (FHG68_04590): excinuclease ABC subunit UvrB [K03702]
  uvrC (FHG68_09570): excinuclease ABC subunit UvrC [K03703]
  FHG68_09700: ATP-dependent helicase [K03657; EC 5.6.2.4]
  FHG68_10445: AAA family ATPase [K03657; EC 5.6.2.4]
  FHG68_14690: damage-inducible protein [K03657; EC 5.6.2.4]
  FHG68_15340: damage-inducible protein [K03657; EC 5.6.2.4]
  polA (FHG68_02045): DNA polymerase I [K02335; EC 2.7.7.7]
  ligA (FHG68_01150): DNA ligase (NAD(+)) LigA [K01972; EC 6.5.1.2]
  FHG68_09410: DEAD/DEAH box helicase [K10843; EC 5.6.2.4]
